# MAPK signaling pathway - fly - Onthophagus taurus (bull-headed dung beetle)
KEGG pathway otu04013
Organism: Onthophagus taurus (bull-headed dung beetle) (Eukaryotes > Animals > Insects > Coleoptera)
The steps and any description are KEGG's general ones. This genome's genes are matched to them by orthology.
Class: Environmental Information Processing > Signal transduction

Interactions and regulation (reference wiring, genes placed by orthology):
- tsl activates 111415235 [TRK].
- 111415015 [VN] activates Egfr.
- Egfr activates Shc and dos.
- kek1 inhibits Egfr.
- vap inhibits Ras85D.
- Ras85D activates Raf.
- Raf binds 111422091 [YWHAB_Q_Z]/111428576 [YWHAB_Q_Z]/139431145 [YWHAB_Q_Z].
- Raf phosphorylates Dsor1.
- Dsor1 phosphorylates rl.
- rl inhibits cic, gro/111428761 [GRO] and aop by phosphorylation.
- rl phosphorylates pnt.
- pnt induces expression of pros.
- gro/111428761 [GRO] represses expression of dsf/tll and 111418967 [HKB].
- cic represses expression of dsf/tll and 111418967 [HKB].
- aop represses expression of pros and 111415835 [LZ].
- 111415835 [LZ] induces expression of pros.
- 111420245 [KRN] activates Egfr.
- boss inhibits sev.
- sev activates drk, dos and csw/111420455 [PTPN11].
- drk activates dos.
- csw/111420455 [PTPN11] activates drk and dos.
- RasGAP1 inhibits Ras85D.
- mts dephosphorylates ksr and Raf.
- ksr binds 111422091 [YWHAB_Q_Z]/111428576 [YWHAB_Q_Z]/139431145 [YWHAB_Q_Z].
- cnk activates Raf.
- cnk binds ave.
- msk activates rl.
- emb inhibits aop.
- sina group (sina, 111413374 [SIAH1], 111416303 [SIAH1], 111428336 [SIAH1]) binds ebi.
- sina group activates eff.
- eff inhibits Ttk by ubiquitination.
- Ttk represses expression of 111415835 [LZ].
- Src42A phosphorylates Dok.
- Dok activates Shark.
- Shark acts indirectly on msn.
- msn phosphorylates 111426480 [MAP3K7].
- msn binds Traf6.
- Traf6 binds 111426480 [MAP3K7].
- 111426480 [MAP3K7] phosphorylates 111418457 [MAP2K7].
- 111418457 [MAP2K7] phosphorylates bsk.
- bsk phosphorylates Jra.
- bsk inhibits aop by phosphorylation.
- aop represses expression of dpp, chic and puc.
- puc inhibits bsk by dephosphorylation.
- Src64B phosphorylates Dok.
- Btk29A phosphorylates Dok.
- peb inhibits Jra.
- Jra induces expression of dpp, chic and puc.
- egr activates wgn.
- wgn activates Traf6.
- Mtl group (Mtl, 111418042 [RAC1], 111419927 [RAC1], 111427979 [RAC1], 111427980 [RAC1], 111427989 [RAC1]) activates msn.
- alph inhibits 111426480 [MAP3K7] by dephosphorylation.
- Cka binds bsk, 111418457 [MAP2K7] and Jra.
- CYLD activates Traf6.
- Tab2 binds Traf6 and 111426480 [MAP3K7].
- Mekk1 phosphorylates lic.
- lic phosphorylates 111425152 [P38].
- 111425152 [P38] phosphorylates Mef2.
- 111425152 [P38] indirectly induces expression of Doc/111415470 [TBX2].
- 111426480 [MAP3K7] phosphorylates lic.
- dpp activates tkv.
- tkv acts indirectly on 111425152 [P38].

Genes:
- tsl (111416190): torso-like protein isoform X2 [K12377]
- 111415235: uncharacterized protein [K20226]
- aos (111422413): protein giant-lens [K02104]
- 111415015: protein vein isoform X1 [K16690]
- 111420245: pro-neuregulin-3, membrane-bound isoform-like isoform X1 [K16691]
- Egfr (111421879): epidermal growth factor receptor isoform X1 [K04361; EC 2.7.10.1]
- kek1 (111416575): leucine-rich repeat-containing protein 24 [K20230]
- boss (111421158): protein bride of sevenless isoform X1 [K04623]
- sev (111413332): proto-oncogene tyrosine-protein kinase ROS isoform X1 [K05088; EC 2.7.10.1]
- Shc (111425320): SHC-transforming protein 1 [K06279]
- drk (111421423): growth factor receptor-bound protein 2 [K04364]
- dos (111427662): protein daughter of sevenless [K20231]
- csw (111415900): tyrosine-protein phosphatase non-receptor type 11-like isoform X1 [K07293; EC 3.1.3.48]
- 111420455: uncharacterized protein isoform X1 [K07293; EC 3.1.3.48]
- Ras85D (111428277): ras-like protein [K07827]
- vap (111428138): ras GTPase-activating protein 1 [K04352]
- RasGAP1 (111423657): GTPase-activating protein [K12380]
- Raf (111419583): raf homolog serine/threonine-protein kinase Raf [K04365; EC 2.7.11.1]
- 111422091: 14-3-3 protein zeta isoform X1 [K16197]
- 111428576: 14-3-3-like protein 2 [K16197]
- 139431145: 14-3-3 protein zeta-like [K16197]
- mts (111426289): serine/threonine-protein phosphatase 2A catalytic subunit beta isoform [K04382; EC 3.1.3.16]
- cnk (111419521): connector enhancer of kinase suppressor of ras 2 [K17536]
- ave (111426479): protein aveugle [K28209]
- ksr (111422283): kinase suppressor of Ras 2 isoform X1 [K18529; EC 2.7.11.1]
- Dsor1 (111419628): dual specificity mitogen-activated protein kinase kinase dSOR1 [K04368; EC 2.7.12.2]
- rl (111426930): mitogen-activated protein kinase ERK-A [K04371; EC 2.7.11.24]
- msk (111419301): importin-7 [K20223]
- cic (111425243): protein capicua homolog isoform X2 [K20225]
- dsf (111416623): protein dissatisfaction isoform X1 [K08545]
- tll (111421366): nuclear receptor subfamily 2 group E member 1-like [K08545]
- gro (111425093): protein groucho isoform X1 [K04497]
- 111428761: protein groucho-like isoform X1 [K04497]
- 111418967: zinc finger protein 266-like [K12379]
- pnt (111420873): protein C-ets-1-like isoform X1 [K02678]
- aop (111418082): ets DNA-binding protein pokkuri [K03211]
- emb (111425041): exportin-1 [K14290]
- Ttk (111427753): protein tramtrack, beta isoform isoform X1 [K09237]
- 111413374: uncharacterized protein [K04506; EC 2.3.2.27]
- 111416303: uncharacterized protein [K04506; EC 2.3.2.27]
- sina (111425239): E3 ubiquitin-protein ligase Siah1-like [K04506; EC 2.3.2.27]
- 111428336: uncharacterized protein [K04506; EC 2.3.2.27]
- ebi (111418470): F-box-like/WD repeat-containing protein TBL1X [K04508]
- eff (111418256): ubiquitin-conjugating enzyme E2-17 kDa [K06689; EC 2.3.2.23]
- [EC:2.3.2.23]
- 111415835: protein lozenge-like isoform X1 [K20214]
- pros (111422759): homeobox protein prospero isoform X1 [K20211]
- egr (111425583): uncharacterized protein [K16678]
- wgn (111423484): tumor necrosis factor receptor superfamily member wengen [K16679]
- Dok (111423233): docking protein 2 [K20234]
- Src42A (111418908): tyrosine protein-kinase src-2 isoform X1 [K08892; EC 2.7.10.2]
- Src64B (111414186): tyrosine-protein kinase Src64B [K05704; EC 2.7.10.2]
- Btk29A (111425002): tyrosine-protein kinase Btk isoform X1 [K07364; EC 2.7.10.2]
- Shark (111414200): tyrosine-protein kinase Shark [K17512; EC 2.7.10.2]
- msn (111414057): serine/threonine-protein kinase mig-15 isoform X1 [K08840; EC 2.7.11.1]
- 111418042: ras-related protein Rac1 [K04392]
- 111419927: ras-related protein rac-2-like [K04392]
- Mtl (111424032): ras-related C3 botulinum toxin substrate 1 [K04392]
- 111427979: ras-like GTP-binding protein RhoL [K04392]
- 111427980: ras-related protein ced-10-like [K04392]
- 111427989: ras-related protein ced-10-like [K04392]
- Traf6 (111413061): TNF receptor-associated factor 6 isoform X1 [K03175; EC 2.3.2.27]
- CYLD (111427690): ubiquitin carboxyl-terminal hydrolase CYLD isoform X1 [K08601; EC 3.4.19.12]
- Tab2 (111426492): TGF-beta-activated kinase 1 and MAP3K7-binding protein 2 isoform X1 [K04404]
- 111426480: mitogen-activated protein kinase kinase kinase 7-like isoform X1 [K04427; EC 2.7.11.25]
- alph (111420394): protein phosphatase 1A [K04461; EC 3.1.3.16]
- 111418457: dual specificity mitogen-activated protein kinase kinase 7-like [K04431; EC 2.7.12.2]
- bsk (111426275): stress-activated protein kinase JNK isoform X1 [K04440; EC 2.7.11.24]
- Cka (111417640): striatin isoform X1 [K17608]
- Jra (111426302): transcription factor Jun isoform X1 [K04448]
- peb (111417725): ras-responsive element-binding protein 1 [K20210]
- dpp (111417459): protein decapentaplegic-like [K04662]
- chic (111424695): profilin [K05759]
- puc (111425427): dual specificity protein phosphatase 10 [K20216; EC 3.1.3.16, 3.1.3.48]
- tkv (111413406): bone morphogenetic protein receptor type-1B isoform X1 [K13578; EC 2.7.11.30]
- Mekk1 (111421241): mitogen-activated protein kinase kinase kinase 4 isoform X1 [K04428; EC 2.7.11.25]
- lic (111426404): dual specificity mitogen-activated protein kinase kinase 6 [K04432; EC 2.7.12.2]
- 111425152: mitogen-activated protein kinase p38b-like isoform X1 [K04441; EC 2.7.11.24]
- 111425098: dual oxidase 2-like [K13411; EC 1.6.3.1, 1.11.1.-]
- Duox (111429313): dual oxidase [K13411; EC 1.6.3.1, 1.11.1.-]
- 111415470: optomotor-blind protein-like isoform X1 [K10176]
- Doc (111425892): T-box transcription factor TBX3-like isoform X1 [K10176]
- Mef2 (111425507): myocyte-specific enhancer factor 2 isoform X1 [K09260]
- 111414643: uncharacterized protein
